MapMan bin: Protein biosynthesis > ribosome biogenesis > large ribosomal subunit (LSU) > LSU processome > 60S ribosomal subunit cytoplasmic maturation > maturation factor (NSA2)
Species: Actinidia chinensis
Database: MapMan bin assignment (PLAZA 5.0)
Identifier: 17.1.2.2.3.3
Parent bin: Protein biosynthesis > ribosome biogenesis > large ribosomal subunit (LSU) > LSU processome > 60S ribosomal subunit cytoplasmic maturation

Genes assigned to this bin (2):
- Actinidia21868
- Actinidia38793
